One subsystem of EMBL GEMs Thermodesulfobium narugense DSM 14796, a genome-scale metabolic model of Thermodesulfobium narugense DSM 14796: 7 reactions and 11 genes.
The model file names no subsystems; reactions are grouped by the subsystem or pathway that their identifiers have in BiGG, VMH, KEGG or MetaCyc, so a group may be only a fragment of its pathway.

- Citrate <=> Isocitrate in the cytosol. Aconitase (EC 4.2.1.3), encoded by WP_013756441.1 and WP_041437949.1.
- Isocitrate + NADP+ <=> 2-Oxoglutarate + CO2 + NADPH in the cytosol. Isocitrate dehydrogenase (NADP) (EC 1.1.1.42), encoded by WP_013756444.1.
- CoA + S Succinyldihydrolipoamide => Succinyl-CoA + Dihydrolipoamide in the cytosol. Oxoglutarate dehydrogenase (dihydrolipoamide S-succinyltransferase) (EC 2.3.1.61), encoded by WP_013756820.1.
- ATP + CoA + Succinate <=> ADP + Phosphate + Succinyl-CoA in the cytosol. Succinyl-CoA synthetase (ADP-forming) (EC 6.2.1.5), encoded by WP_013756435.1 and WP_013756436.1.
- Fumarate + H2O <=> L-Malate in the cytosol. Fumarase (EC 4.2.1.2), encoded by WP_013755574.1 and WP_013756935.1.
- L-Malate + NAD+ <=> H+ + NADH + Oxaloacetate in the cytosol. Malate dehydrogenase (EC 1.1.1.37), encoded by WP_013756176.1 or WP_083816176.1.
- FADH2 + Fumarate => FAD + Succinate in the cytosol. Succinate dehydrogenase (EC 1.3.5.1), encoded by WP_013755911.1.

Subsystem: Citric Acid Cycle